A KEGG organism pathway
Organism: Nostoc sp. CENA543 (Prokaryotes > Bacteria > Cyanobacteriota > Nostoc)
Genes are placed on KEGG's reference pathway by orthology. The organism may not use every step.

Reactions
  Acetyl phosphate <=> Acetate. ATP + Acetate <=> ADP + Acetyl phosphate (R00315, EC 2.7.2.1). Catalysed by acetate kinase: CLI64_03175.
  L-Cysteate => Taurine. L-Cysteate <=> Taurine + CO2 (R01682, EC 4.1.1.15). Catalysed by glutamate decarboxylase: panP (CLI64_03705).
  Taurine => 5-L-Glutamyl-taurine. (5-L-Glutamyl)-peptide + Taurine <=> Peptide + 5-L-Glutamyl-taurine (R01687, EC 2.3.2.2). Catalysed by gamma-glutamyltranspeptidase / glutathione hydrolase: ggt (CLI64_02885).
  L-Alanine <=> Pyruvate. L-Alanine + NAD+ + H2O <=> Pyruvate + Ammonia + NADH + H+ (R00396, EC 1.4.1.1). Catalysed by alanine dehydrogenase: ald (CLI64_21055).
  3-Sulfino-L-alanine => Hypotaurine. 3-Sulfino-L-alanine <=> Hypotaurine + CO2 (R02466, EC 4.1.1.15). Catalysed by glutamate decarboxylase: panP.

The pathway described above: Taurine and hypotaurine metabolism - Nostoc sp. CENA543
KEGG pathway noe00430
Class: Metabolism > Metabolism of other amino acids
